Enterobactin biosynthesis in Pararhodobacter marinus

Class: Siderophore biosynthesis. Proteins placed by automatic annotation (unreviewed entries).

Member. Genes: C4N9_02035 (A0A2U2CJ42)
  apo-[aryl-carrier protein] + CoA = holo-[aryl-carrier protein] + adenosine 3',5'-bisphosphate + H(+) [RHEA:48404]
  apo-[peptidyl-carrier protein] + CoA = holo-[peptidyl-carrier protein] + adenosine 3',5'-bisphosphate + H(+) [RHEA:46228]
